# Lysosome - Epargyreus clarus
KEGG pathway eclr04142
Organism: Epargyreus clarus (Eukaryotes > Animals > Insects > Lepidoptera)
Derived from the reference map by orthology, which does not show that the pathway is active here.
Only part of this genome's gene assignments is listed here.
Class: Cellular Processes > Transport and catabolism

Lysosomes are membrane-delimited organelles in animal cells serving as the cell's main digestive compartment to which all sorts of macromolecules are delivered for degradation. They contain more than 40 hydrolases in an acidic environment (pH of about 5). After synthesis in the ER, lysosomal enzymes are decorated with mannose-6-phosphate residues, which are recognized by mannose-6-phosphate receptors in the trans-Golgi network. They are packaged into clathrin-coated vesicles and are transported to late endosomes. Substances for digestion are acquired by the lysosomes via a series of processes including endocytosis, phagocytosis, and autophagy.

Genes
  fab1 (140756181): 1-phosphatidylinositol-3-phosphate 5-kinase [K00921; EC 2.7.1.150]
  Ppt2 (140748035): palmitoyl-protein thioesterase [K01074; EC 3.1.2.22]
  Ppt1 (140755949): palmitoyl-protein thioesterase [K01074; EC 3.1.2.22]
  Ids (140751531): iduronate 2-sulfatase [K01136; EC 3.1.6.13]
  140746217: N-acetylglucosamine-6-sulfatase [K01137; EC 3.1.6.14]
  DNaseII (140750393): deoxyribonuclease II [K01158; EC 3.1.22.1]
  beta-Man (140742719): beta-mannosidase [K01192; EC 3.2.1.25]
  140757515: beta-glucuronidase [K01195; EC 3.2.1.31]
  Naglu (140754306): alpha-N-acetylglucosaminidase [K01205; EC 3.2.1.50]
  CtsB (140744292): cathepsin B [K01363; EC 3.4.22.1]
  CatD (140744687): cathepsin D [K01379; EC 3.4.23.5]
  140751857: N4-(beta-N-acetylglucosaminyl)-L-asparaginase [K01444; EC 3.5.1.26]
  Sgsh (140744586): N-sulfoglucosamine sulfohydrolase [K01565; EC 3.10.1.1]
  VhaSFD (140754114): V-type H+-transporting ATPase subunit H [K02144]
  140742497: V-type H+-transporting ATPase subunit A [K02145; EC 7.1.2.2]
  VhaAC39-1 (140747978): V-type H+-transporting ATPase subunit d [K02146]
  Vha55 (140747382): V-type H+-transporting ATPase subunit B [K02147]
  Vha44 (140755009): V-type H+-transporting ATPase subunit C [K02148]
  Vha36-1 (140743415): V-type H+-transporting ATPase subunit D [K02149]
  140749281: V-type H+-transporting ATPase subunit D [K02149]
  Vha26 (140745416): V-type H+-transporting ATPase subunit E [K02150]
  Vha14-1 (140750157): V-type H+-transporting ATPase subunit F [K02151]
  Vha13 (140756593): V-type H+-transporting ATPase subunit G [K02152]
  VATPc (140751492): V-type H+-transporting ATPase 16kDa proteolipid subunit [K02155]
  VhaPPA1-1 (140750536): V-type H+-transporting ATPase 21kDa proteolipid subunit [K03661]
  Lamtor3 (140753674): ragulator complex protein LAMTOR3 [K04370]
  Chc (140746169): clathrin heavy chain [K04646]
  ClC-b (140744430): chloride channel 7 [K05016]
  140748287: lysophospholipase III [K06129; EC 3.1.1.5]
  140747719: lysosomal-associated membrane protein 1/2 [K06528]
  TOR1 (140754134): serine/threonine-protein kinase mTOR [K07203; EC 2.7.11.1]
  mTor (140754161): serine/threonine-protein kinase mTOR [K07203; EC 2.7.11.1]
  Rab7 (140747541): Ras-related protein Rab-7A [K07897; EC 3.6.5.2]
  Arl8 (140751161): ADP-ribosylation factor-like protein 8 [K07955]
  Lst8 (140757553): target of rapamycin complex subunit LST8 [K08266]
  Syx17 (140745960): syntaxin 17 [K08491]
  Snap29 (140746279): synaptosomal-associated protein 29 [K08509]
  Vamp7 (140751523): vesicle-associated membrane protein 7 [K08515]
  140751691: vesicle-associated membrane protein 7 [K08515]
  Hgsnat (140752013): heparan-alpha-glucosaminide N-acetyltransferase [K10532; EC 2.3.1.78]
  140756634: heparan-alpha-glucosaminide N-acetyltransferase [K10532; EC 2.3.1.78]
  AP-2alpha (140757440): AP-2 complex subunit alpha [K11824]
  AP-2mu (140757255): AP-2 complex subunit mu-1 [K11826]
  AP-2sigma (140742598): AP-2 complex subunit sigma-1 [K11827]
  140757089: putative inorganic phosphate cotransporter [K12301]
  140757218: putative inorganic phosphate cotransporter [K12301]
  Picot (140757287): putative inorganic phosphate cotransporter isoform X1 [K12301]
  MFS10 (140757337): putative inorganic phosphate cotransporter isoform X1 [K12301]
  140755617: lysosomal alpha-mannosidase-like [K12311; EC 3.2.1.24]
  140749217: lysosomal alpha-glucosidase [K12316; EC 3.2.1.20]
  140753033: sphingomyelin phosphodiesterase [K12350; EC 3.1.4.12]
  Sap-r (140749727): saposin [K12382]
  140751773: lysosome membrane protein 2 [K12384]
  Ctns (140750570): cystinosin [K12386]
  140757474: lysosomal-associated transmembrane protein [K12387]
  AP-1gamma (140753133): AP-1 complex subunit gamma-1 [K12391]
  AP-1-2beta (140746154): AP-1 complex subunit beta-1 [K12392]
  AP-1mu (140754294): AP-1 complex subunit mu [K12393]
  AP-1sigma (140742359): AP-1 complex subunit sigma 1/2 [K12394]
  garnet (140747452): AP-3 complex subunit delta [K12396]
  rb (140749290): AP-3 complex subunit beta [K12397]
  or (140748586): AP-3 complex subunit sigma [K12399]
  Gga (140757549): ADP-ribosylation factor-binding protein GGA [K12404]
  140753926: solute carrier family 38 (sodium-coupled neutral amino acid transporter), member 9 [K14995]
  Ent2 (140746273): solute carrier family 29 (equilibrative nucleoside transporter), member 1/2/3 [K15014]
  Ent1 (140749725): solute carrier family 29 (equilibrative nucleoside transporter), member 1/2/3 [K15014]
  RagA-B (140747257): Ras-related GTP-binding protein A/B [K16185]
  RagC-D (140753997): Ras-related GTP-binding protein C/D [K16186]
  Blos2 (140743487): biogenesis of lysosome-related organelles complex 1 subunit 2 [K16750]
  140750075: two pore calcium channel protein 1 [K16896]
  Vps26 (140745876): vacuolar protein sorting-associated protein 26A/B [K18466]
  Vps29 (140746420): vacuolar protein sorting-associated protein 29 [K18467]
  Vps35 (140756341): vacuolar protein sorting-associated protein 35 [K18468]
  140753184: spatacsin [K19026]
  Sptz (140742850): zinc finger FYVE domain-containing protein 26 [K19027]
  Snapin (140752111): SNARE-associated protein Snapin [K20002]
  140749936: oxysterol-binding protein-related protein 1/2 [K20174]
  Vps11 (140753715): vacuolar protein sorting-associated protein 11 [K20179]
  Vps16A (140742317): vacuolar protein sorting-associated protein 16 [K20180]
  dor (140744112): vacuolar protein sorting-associated protein 18 [K20181]
  Vps39 (140744120): Vam6/Vps39-like protein vacuolar protein sorting-associated protein 39 [K20183]
  lt (140744584): vacuolar protein sorting-associated protein 41 [K20184]
  Blos1 (140757187): biogenesis of lysosome-related organelles complex 1 subunit 1 [K20185]
  Pldn (140756599): biogenesis of lysosome-related organelles complex 1 subunit 6 [K20188]
  Dysb (140756519): dysbindin [K20189]
  Lamtor2 (140744369): ragulator complex protein LAMTOR2 [K20398]
  Lamtor4 (140757477): ragulator complex protein LAMTOR4 [K20399]
  Tti1 (140757918): TELO2-interacting protein 1 [K20403]
  140756459: KxDL motif-containing protein 1 [K20818]
  BORCS6 (140753937): BLOC-1 related complex subunit 6 [K20820]
  BORCS7 (140756458): BLOC-1 related complex subunit 7 [K20821]
  FIG4 (140749568): phosphatidylinositol 3,5-bisphosphate 5-phosphatase [K22913; EC 3.1.3.-]
  140747308: pleckstrin homology domain-containing family M member 1 [K23282]
  140750592: osteopetrosis-associated transmembrane protein 1 (chloride channel 7 beta subunit) [K23863]
  Rbcn-3A (140748967): rabconnectin-3a [K24155]
  rogdi (140753083): protein rogdi [K24628]
  Rbcn-3B (140748569): rabconnectin-3b [K24738]
  mtd (140747323): nuclear receptor coactivator 7 [K25442]
  anchor (140755815): lysosomal cholesterol signaling protein [K28455]
